Response to submergence

Organism: Echinochloa crus-galli
Source: Plant Reactome R-ECG-9030860; GO: response to water (GO:0009415)

Inferred computationally, by protein orthology, from the curated rice pathway; names of forms and residue numbers follow that pathway's proteins.

Part of: Responses to stimuli: abiotic stimuli and stresses
Sub-pathways:
- Underwater shoot and internode elongation

Genes (sub-pathways included) (3): scaffold134.204, scaffold24.329, scaffold26.159